Pathway: Riboflavin metabolism - Aquincola tertiaricarbonis
KEGG pathway ater00740
Organism: Aquincola tertiaricarbonis (Prokaryotes > Bacteria > Betaproteobacteria > Aquincola)
Derived from the reference map by orthology, which does not show that the pathway is active here.
Class: Metabolism > Metabolism of cofactors and vitamins

[Riboflavin biosynthesis, plants and bacteria, GTP => riboflavin/FMN/FAD (module M00125, partly present)]
1) GTP => 2,5-Diamino-6-(5-phospho-D-ribosylamino)pyrimidin-4(3H)-one. GTP + 4 H2O <=> Formate + 2,5-Diamino-6-(5-phospho-D-ribosylamino)pyrimidin-4(3H)-one + 2 Orthophosphate (R00425, EC 3.5.4.25). Catalysed by GTP cyclohydrolase II: ribA (MW290_10680); 3,4-dihydroxy 2-butanone 4-phosphate synthase / GTP cyclohydrolase II: ribBA (MW290_08880).
2) 2,5-Diamino-6-(5-phospho-D-ribosylamino)pyrimidin-4(3H)-one => 5-Amino-6-(5'-phosphoribosylamino)uracil. 2,5-Diamino-6-(5-phospho-D-ribosylamino)pyrimidin-4(3H)-one + H2O <=> 5-Amino-6-(5'-phosphoribosylamino)uracil + Ammonia (R03459, EC 3.5.4.26). Catalysed by diaminohydroxyphosphoribosylaminopyrimidine deaminase / 5-amino-6-(5-phosphoribosylamino)uracil reductase: ribD (MW290_08890).
3) 5-Amino-6-(5'-phosphoribosylamino)uracil => 5-Amino-6-(5'-phospho-D-ribitylamino)uracil. 5-Amino-6-(5'-phospho-D-ribitylamino)uracil + NADP+ <=> 5-Amino-6-(5'-phosphoribosylamino)uracil + NADPH + H+ (R03458, EC 1.1.1.193). Catalysed by diaminohydroxyphosphoribosylaminopyrimidine deaminase / 5-amino-6-(5-phosphoribosylamino)uracil reductase: ribD.
4) 5-Amino-6-(5'-phospho-D-ribitylamino)uracil => 5-Amino-6-(1-D-ribitylamino)uracil. Reaction R07280. No gene is listed for this step.
5) New starting compound: D-Ribulose 5-phosphate => L-3,4-Dihydroxybutan-2-one 4-phosphate. D-Ribulose 5-phosphate <=> L-3,4-Dihydroxybutan-2-one 4-phosphate + Formate (R07281, EC 4.1.99.12). Catalysed by 3,4-dihydroxy 2-butanone 4-phosphate synthase / GTP cyclohydrolase II: ribBA.
6) 5-Amino-6-(1-D-ribitylamino)uracil + L-3,4-Dihydroxybutan-2-one 4-phosphate => 6,7-Dimethyl-8-(D-ribityl)lumazine. 5-Amino-6-(1-D-ribitylamino)uracil + L-3,4-Dihydroxybutan-2-one 4-phosphate <=> 6,7-Dimethyl-8-(D-ribityl)lumazine + 2 H2O + Orthophosphate (R04457, EC 2.5.1.78). Catalysed by 6,7-dimethyl-8-ribityllumazine synthase: ribH (MW290_08875), MW290_25860.
7) 6,7-Dimethyl-8-(D-ribityl)lumazine => Riboflavin. 2 6,7-Dimethyl-8-(D-ribityl)lumazine <=> Riboflavin + 5-Amino-6-(1-D-ribitylamino)uracil (R00066, EC 2.5.1.9). Catalysed by riboflavin synthase: MW290_08885.
8) Riboflavin => FMN. ATP + Riboflavin <=> ADP + FMN (R00549, EC 2.7.1.26). Catalysed by riboflavin kinase / FMN adenylyltransferase: MW290_26075.
9) FMN => FAD. ATP + FMN <=> Diphosphate + FAD (R00161, EC 2.7.7.2). Catalysed by riboflavin kinase / FMN adenylyltransferase: MW290_26075.

[Further reactions]
Dimethylallyl phosphate + Reduced FMN => Prenylated FMNH2. Dimethylallyl phosphate + Reduced FMN <=> Prenylated FMNH2 + Orthophosphate (R11225, EC 2.5.1.129). Catalysed by flavin prenyltransferase: MW290_03365, MW290_28220.
FMN => Reduced FMN. Reduced FMN + NADP+ <=> FMN + NADPH + H+ (R05706, EC 1.5.1.38). Catalysed by FMN reductase: msuE (MW290_09240).
Dimethylallyl diphosphate => Dimethylallyl phosphate. Dimethylallyl diphosphate + H2O <=> Dimethylallyl phosphate + Orthophosphate (R12896, EC 3.6.1.-). Catalysed by ADP-ribose diphosphatase: MW290_09930.
